L-tryptophan biosynthesis in Thiospirochaeta perfilievii

Class: Amino-acid biosynthesis. Proteins placed by automatic annotation (unreviewed entries).

Sub-pathway: L-tryptophan from chorismate
Step 2 of 5: anthranilate phosphoribosyltransferase (EC 2.4.2.18). Genes: trpD (EW093_15725, A0A5C1QG01)
  N-(5-phospho-beta-D-ribosyl)anthranilate + diphosphate = 5-phospho-alpha-D-ribose 1-diphosphate + anthranilate [RHEA:11768]
Step 4 of 5: indole-3-glycerol-phosphate synthase (EC 4.1.1.48); phosphoribosylanthranilate isomerase (EC 5.3.1.24). Genes: trpF (EW093_15730, A0A5C1QES3)
  1-(2-carboxyphenylamino)-1-deoxy-D-ribulose 5-phosphate + H(+) = (1S,2R)-1-C-(indol-3-yl)glycerol 3-phosphate + CO2 + H2O [RHEA:23476]
  N-(5-phospho-beta-D-ribosyl)anthranilate = 1-(2-carboxyphenylamino)-1-deoxy-D-ribulose 5-phosphate [RHEA:21540]
Step 5 of 5: tryptophan synthase (EC 4.2.1.20). Genes: trpA (EW093_15740, A0A5C1QD77), trpB (EW093_16405, A0A5C1QGJ8), trpB (EW093_15735, A0A5C1QIR2)
  (1S,2R)-1-C-(indol-3-yl)glycerol 3-phosphate + L-serine = D-glyceraldehyde 3-phosphate + L-tryptophan + H2O [RHEA:10532]
